AGORA2 Eubacterium dolichum DSM 3991: Fatty acid oxidation
Organism: Eubacterium dolichum DSM 3991
6 reactions and 1 gene.

1. acetyl-CoA C-acyltransferase (butanoyl-CoA) (r) (ACACT2r), EC 2.3.1.16
   Acetyl-CoA + Butanoyl-CoA <=> 3-Oxohexanoyl-CoA + CoA  (cytosol)
   Genes: 428127.7.peg.1746 or 428127.7.peg.1746

2. acetyl-CoA C-acyltransferase (hexanoyl-CoA) (r) (ACACT3r), EC 2.3.1.16
   Acetyl-CoA + Hexanoyl-CoA (n-C6:0CoA) <=> 3-Oxooctanoyl-CoA + CoA  (cytosol)
   Genes: 428127.7.peg.1746

3. acetyl-CoA C-acyltransferase (octanoyl-CoA) (r) (ACACT4r), EC 2.3.1.16
   Acetyl-CoA + Octanoyl-CoA (n-C8:0CoA) <=> 3-Oxodecanoyl-CoA + CoA  (cytosol)
   Genes: 428127.7.peg.1746

4. acetyl-CoA C-acyltransferase (decanoyl-CoA) (r) (ACACT5r), EC 2.3.1.16
   Acetyl-CoA + Decanoyl-CoA (n-C10:0CoA) <=> 3-Oxododecanoyl-CoA + CoA  (cytosol)
   Genes: 428127.7.peg.1746

5. acetyl-CoA C-acyltransferase (dodecanoyl-CoA) (r) (ACACT6r), EC 2.3.1.16
   Acetyl-CoA + Dodecanoyl-CoA (n-C12:0CoA) <=> 3-Oxotetradecanoyl-CoA + CoA  (cytosol)
   Genes: 428127.7.peg.1746

6. acetyl-CoA C-acyltransferase (tetradecanoyl-CoA) (r) (ACACT7r), EC 2.3.1.16
   Acetyl-CoA + Tetradecanoyl-CoA (n-C14:0CoA) <=> 3-oxopalmitoyl-CoA(4-) + CoA  (cytosol)
   Genes: 428127.7.peg.1746